Organism: Amborella trichopoda
Source: PlantRegMap
Method: promoter scan with the factor's binding motif, no further support

Genes with the motif in their promoter (163):
evm_27.TU.AmTr_v1.0_scaffold00001.133, evm_27.TU.AmTr_v1.0_scaffold00001.350, evm_27.TU.AmTr_v1.0_scaffold00002.105, evm_27.TU.AmTr_v1.0_scaffold00002.218, evm_27.TU.AmTr_v1.0_scaffold00002.463, evm_27.TU.AmTr_v1.0_scaffold00002.513, evm_27.TU.AmTr_v1.0_scaffold00003.126, evm_27.TU.AmTr_v1.0_scaffold00003.380, evm_27.TU.AmTr_v1.0_scaffold00004.1, evm_27.TU.AmTr_v1.0_scaffold00004.116, evm_27.TU.AmTr_v1.0_scaffold00004.132, evm_27.TU.AmTr_v1.0_scaffold00004.182, evm_27.TU.AmTr_v1.0_scaffold00004.282, evm_27.TU.AmTr_v1.0_scaffold00006.110, evm_27.TU.AmTr_v1.0_scaffold00006.73, evm_27.TU.AmTr_v1.0_scaffold00007.146, evm_27.TU.AmTr_v1.0_scaffold00007.148, evm_27.TU.AmTr_v1.0_scaffold00007.160, evm_27.TU.AmTr_v1.0_scaffold00007.228, evm_27.TU.AmTr_v1.0_scaffold00007.284, evm_27.TU.AmTr_v1.0_scaffold00007.92, evm_27.TU.AmTr_v1.0_scaffold00008.9, evm_27.TU.AmTr_v1.0_scaffold00009.266, evm_27.TU.AmTr_v1.0_scaffold00009.297, evm_27.TU.AmTr_v1.0_scaffold00009.390,
evm_27.TU.AmTr_v1.0_scaffold00010.216, evm_27.TU.AmTr_v1.0_scaffold00011.103, evm_27.TU.AmTr_v1.0_scaffold00011.236, evm_27.TU.AmTr_v1.0_scaffold00012.294, evm_27.TU.AmTr_v1.0_scaffold00013.82, evm_27.TU.AmTr_v1.0_scaffold00013.9, evm_27.TU.AmTr_v1.0_scaffold00015.122, evm_27.TU.AmTr_v1.0_scaffold00015.123, evm_27.TU.AmTr_v1.0_scaffold00015.124, evm_27.TU.AmTr_v1.0_scaffold00015.31, evm_27.TU.AmTr_v1.0_scaffold00016.147, evm_27.TU.AmTr_v1.0_scaffold00019.13, evm_27.TU.AmTr_v1.0_scaffold00019.222, evm_27.TU.AmTr_v1.0_scaffold00019.316, evm_27.TU.AmTr_v1.0_scaffold00021.150, evm_27.TU.AmTr_v1.0_scaffold00021.18, evm_27.TU.AmTr_v1.0_scaffold00021.24, evm_27.TU.AmTr_v1.0_scaffold00021.26, evm_27.TU.AmTr_v1.0_scaffold00021.53, evm_27.TU.AmTr_v1.0_scaffold00022.247, evm_27.TU.AmTr_v1.0_scaffold00022.50, evm_27.TU.AmTr_v1.0_scaffold00023.164, evm_27.TU.AmTr_v1.0_scaffold00024.2, evm_27.TU.AmTr_v1.0_scaffold00025.109, evm_27.TU.AmTr_v1.0_scaffold00025.309,
evm_27.TU.AmTr_v1.0_scaffold00025.321, evm_27.TU.AmTr_v1.0_scaffold00025.360, evm_27.TU.AmTr_v1.0_scaffold00025.366, evm_27.TU.AmTr_v1.0_scaffold00025.77, evm_27.TU.AmTr_v1.0_scaffold00025.8, evm_27.TU.AmTr_v1.0_scaffold00026.46, evm_27.TU.AmTr_v1.0_scaffold00026.8, evm_27.TU.AmTr_v1.0_scaffold00027.144, evm_27.TU.AmTr_v1.0_scaffold00029.262, evm_27.TU.AmTr_v1.0_scaffold00029.69, evm_27.TU.AmTr_v1.0_scaffold00030.207, evm_27.TU.AmTr_v1.0_scaffold00030.55, evm_27.TU.AmTr_v1.0_scaffold00030.67, evm_27.TU.AmTr_v1.0_scaffold00032.256, evm_27.TU.AmTr_v1.0_scaffold00033.29, evm_27.TU.AmTr_v1.0_scaffold00033.95, evm_27.TU.AmTr_v1.0_scaffold00034.112, evm_27.TU.AmTr_v1.0_scaffold00036.1, evm_27.TU.AmTr_v1.0_scaffold00036.154, evm_27.TU.AmTr_v1.0_scaffold00037.149, evm_27.TU.AmTr_v1.0_scaffold00037.62, evm_27.TU.AmTr_v1.0_scaffold00037.92, evm_27.TU.AmTr_v1.0_scaffold00038.14, evm_27.TU.AmTr_v1.0_scaffold00038.193, evm_27.TU.AmTr_v1.0_scaffold00038.215,
evm_27.TU.AmTr_v1.0_scaffold00039.87, evm_27.TU.AmTr_v1.0_scaffold00040.143, evm_27.TU.AmTr_v1.0_scaffold00040.34, evm_27.TU.AmTr_v1.0_scaffold00043.29, evm_27.TU.AmTr_v1.0_scaffold00048.215, evm_27.TU.AmTr_v1.0_scaffold00049.242, evm_27.TU.AmTr_v1.0_scaffold00050.75, evm_27.TU.AmTr_v1.0_scaffold00051.102, evm_27.TU.AmTr_v1.0_scaffold00051.98, evm_27.TU.AmTr_v1.0_scaffold00052.101, evm_27.TU.AmTr_v1.0_scaffold00052.27, evm_27.TU.AmTr_v1.0_scaffold00054.30, evm_27.TU.AmTr_v1.0_scaffold00055.74, evm_27.TU.AmTr_v1.0_scaffold00057.105, evm_27.TU.AmTr_v1.0_scaffold00057.141, evm_27.TU.AmTr_v1.0_scaffold00057.189, evm_27.TU.AmTr_v1.0_scaffold00057.204, evm_27.TU.AmTr_v1.0_scaffold00057.9, evm_27.TU.AmTr_v1.0_scaffold00058.97, evm_27.TU.AmTr_v1.0_scaffold00059.197, evm_27.TU.AmTr_v1.0_scaffold00060.73, evm_27.TU.AmTr_v1.0_scaffold00060.98, evm_27.TU.AmTr_v1.0_scaffold00061.203, evm_27.TU.AmTr_v1.0_scaffold00061.218, evm_27.TU.AmTr_v1.0_scaffold00061.257,
evm_27.TU.AmTr_v1.0_scaffold00061.9, evm_27.TU.AmTr_v1.0_scaffold00062.229, evm_27.TU.AmTr_v1.0_scaffold00065.207, evm_27.TU.AmTr_v1.0_scaffold00066.3, evm_27.TU.AmTr_v1.0_scaffold00067.155, evm_27.TU.AmTr_v1.0_scaffold00069.112, evm_27.TU.AmTr_v1.0_scaffold00069.99, evm_27.TU.AmTr_v1.0_scaffold00070.133, evm_27.TU.AmTr_v1.0_scaffold00072.140, evm_27.TU.AmTr_v1.0_scaffold00075.14, evm_27.TU.AmTr_v1.0_scaffold00075.57, evm_27.TU.AmTr_v1.0_scaffold00077.133, evm_27.TU.AmTr_v1.0_scaffold00078.132, evm_27.TU.AmTr_v1.0_scaffold00078.139, evm_27.TU.AmTr_v1.0_scaffold00086.48, evm_27.TU.AmTr_v1.0_scaffold00087.35, evm_27.TU.AmTr_v1.0_scaffold00087.49, evm_27.TU.AmTr_v1.0_scaffold00087.50, evm_27.TU.AmTr_v1.0_scaffold00088.123, evm_27.TU.AmTr_v1.0_scaffold00088.14, evm_27.TU.AmTr_v1.0_scaffold00092.4, evm_27.TU.AmTr_v1.0_scaffold00092.58, evm_27.TU.AmTr_v1.0_scaffold00093.34, evm_27.TU.AmTr_v1.0_scaffold00096.45, evm_27.TU.AmTr_v1.0_scaffold00098.1,
evm_27.TU.AmTr_v1.0_scaffold00102.59, evm_27.TU.AmTr_v1.0_scaffold00103.63, evm_27.TU.AmTr_v1.0_scaffold00104.45, evm_27.TU.AmTr_v1.0_scaffold00106.38, evm_27.TU.AmTr_v1.0_scaffold00106.55, evm_27.TU.AmTr_v1.0_scaffold00106.83, evm_27.TU.AmTr_v1.0_scaffold00108.5, evm_27.TU.AmTr_v1.0_scaffold00111.63, evm_27.TU.AmTr_v1.0_scaffold00119.2, evm_27.TU.AmTr_v1.0_scaffold00120.23, evm_27.TU.AmTr_v1.0_scaffold00126.57, evm_27.TU.AmTr_v1.0_scaffold00129.65, evm_27.TU.AmTr_v1.0_scaffold00130.14, evm_27.TU.AmTr_v1.0_scaffold00130.56, evm_27.TU.AmTr_v1.0_scaffold00130.63, evm_27.TU.AmTr_v1.0_scaffold00137.42, evm_27.TU.AmTr_v1.0_scaffold00145.33, evm_27.TU.AmTr_v1.0_scaffold00146.31, evm_27.TU.AmTr_v1.0_scaffold00152.26, evm_27.TU.AmTr_v1.0_scaffold00152.32, evm_27.TU.AmTr_v1.0_scaffold00154.41, evm_27.TU.AmTr_v1.0_scaffold00168.21, evm_27.TU.AmTr_v1.0_scaffold00173.6, evm_27.TU.AmTr_v1.0_scaffold00174.7, evm_27.TU.AmTr_v1.0_scaffold00180.28,
evm_27.TU.AmTr_v1.0_scaffold00181.22, evm_27.TU.AmTr_v1.0_scaffold00181.31, evm_27.TU.AmTr_v1.0_scaffold00182.17, evm_27.TU.AmTr_v1.0_scaffold00182.4, evm_27.TU.AmTr_v1.0_scaffold00184.21, evm_27.TU.AmTr_v1.0_scaffold00185.3, evm_27.TU.AmTr_v1.0_scaffold00186.10, evm_27.TU.AmTr_v1.0_scaffold00190.14, evm_27.TU.AmTr_v1.0_scaffold00209.4, evm_27.TU.AmTr_v1.0_scaffold00210.2, evm_27.TU.AmTr_v1.0_scaffold00713.1, evm_27.TU.AmTr_v1.0_scaffold03607.1, evm_27.TU.AmTr_v1.0_scaffold04794.1

Regulon: evm_27.TU.AmTr_v1.0_scaffold00085.9 targets
